A KEGG organism pathway
Organism: Streptomyces secundicynarae (Prokaryotes > Bacteria > Actinomycetota > Streptomyces)
Genes are placed on KEGG's reference pathway by orthology. The organism may not use every step.
Only part of this genome's gene assignments is listed here.

[Reaction sequence 1 (genes listed for only part of it)]
1. L-Glutamate => L-Glutamyl-tRNA(Glu). tRNA(Glu) + L-Glutamate + ATP <=> L-Glutamyl-tRNA(Glu) + Diphosphate + AMP (R05578, EC 6.1.1.17). Catalysed by glutamyl-tRNA synthetase: gltX (ABZO29_14585).
2. L-Glutamyl-tRNA(Glu) => (S)-4-Amino-5-oxopentanoate. Reaction R04109.
3. (S)-4-Amino-5-oxopentanoate => 5-Aminolevulinate. Reaction R02272.
4. 5-Aminolevulinate => Porphobilinogen. 2 5-Aminolevulinate <=> Porphobilinogen + 2 H2O (R00036, EC 4.2.1.24). Catalysed by porphobilinogen synthase: hemB (ABZO29_19855).
5. Porphobilinogen => Hydroxymethylbilane. 4 Porphobilinogen + H2O <=> Hydroxymethylbilane + 4 Ammonia (R00084, EC 2.5.1.61). Catalysed by hydroxymethylbilane synthase: hemC (ABZO29_19880), hemC (ABZO29_42120).
6. Hydroxymethylbilane => Uroporphyrinogen III. Reaction R03165.
7. Uroporphyrinogen III => Coproporphyrinogen III. Uroporphyrinogen III <=> Coproporphyrinogen III + 4 CO2 (R03197, EC 4.1.1.37). Catalysed by uroporphyrinogen decarboxylase: hemE (ABZO29_12515).
8. Coproporphyrinogen III => Protoporphyrinogen IX. Reaction R03220 or R06895.
9. Protoporphyrinogen IX => Protoporphyrin. Protoporphyrinogen IX + 3 Oxygen <=> Protoporphyrin + 3 Hydrogen peroxide (R03222, EC 1.3.3.4). Catalysed by protoporphyrinogen/coproporphyrinogen III oxidase: hemG (ABZO29_12490).
10. Protoporphyrin => Heme. Reaction R00310.

[Reaction sequence 2 (genes listed for only part of it)]
1. L-Glutamyl-tRNA(Glu) => (S)-4-Amino-5-oxopentanoate. Reaction R04109.
2. (S)-4-Amino-5-oxopentanoate => 5-Aminolevulinate. Reaction R02272.
3. 5-Aminolevulinate => Porphobilinogen. Reaction R00036 (hemB), as in step 4 of reaction sequence 1.
4. Porphobilinogen => Hydroxymethylbilane. Reaction R00084 (hemC), as in step 5 of reaction sequence 1.
5. Hydroxymethylbilane => Uroporphyrinogen III. Reaction R03165.
6. Uroporphyrinogen III => Precorrin 2. 2 S-Adenosyl-L-methionine + Uroporphyrinogen III <=> 2 S-Adenosyl-L-homocysteine + Precorrin 2 (R03194, EC 2.1.1.107). Catalysed by uroporphyrin-III C-methyltransferase / precorrin-2 dehydrogenase / sirohydrochlorin ferrochelatase: cobA (ABZO29_36365).
7. Precorrin 2 => Sirohydrochlorin. Precorrin 2 + NAD+ <=> Sirohydrochlorin + NADH + H+ (R03947, EC 1.3.1.76). Catalysed by uroporphyrin-III C-methyltransferase / precorrin-2 dehydrogenase / sirohydrochlorin ferrochelatase: cobA.
8. Sirohydrochlorin => Siroheme. Siroheme + 2 H+ <=> Fe2+ + Sirohydrochlorin (R02864, EC 4.99.1.4). Catalysed by uroporphyrin-III C-methyltransferase / precorrin-2 dehydrogenase / sirohydrochlorin ferrochelatase: cobA.

[Further reactions]
  Cobalt-sirohydrochlorin => Cobalt-factor III. Cobalt-sirohydrochlorin + S-Adenosyl-L-methionine <=> Cobalt-factor III + S-Adenosyl-L-homocysteine (R05808, EC 2.1.1.151). Catalysed by precorrin-2/cobalt-factor-2 C20-methyltransferase: cobI (ABZO29_34495).
  Cobalt-factor III => Cobalt-precorrin 4. S-Adenosyl-L-methionine + Cobalt-factor III + Reduced acceptor <=> S-Adenosyl-L-homocysteine + Cobalt-precorrin 4 + Acceptor (R11580, EC 2.1.1.272). Catalysed by cobalt-precorrin 5A hydrolase / cobalt-factor III methyltransferase / precorrin-3B C17-methyltransferase: cobJ (ABZO29_34475).
  Cobalt-precorrin 4 => Cobalt-precorrin 5A. Cobalt-precorrin 4 + S-Adenosyl-L-methionine <=> Cobalt-precorrin 5A + S-Adenosyl-L-homocysteine (R05810, EC 2.1.1.271). Catalysed by precorrin-4/cobalt-precorrin-4 C11-methyltransferase: cobM (ABZO29_34485).
  Cobalt-precorrin 5A => Cobalt-precorrin 5B. Cobalt-precorrin 5A + H2O <=> Cobalt-precorrin 5B + Acetaldehyde (R07772, EC 3.7.1.12). Catalysed by cobalt-precorrin 5A hydrolase / cobalt-factor III methyltransferase / precorrin-3B C17-methyltransferase: cobJ.
  Cobalt-dihydro-precorrin 6 => Cobalt-precorrin 7. Cobalt-dihydro-precorrin 6 + S-Adenosyl-L-methionine <=> Cobalt-precorrin 7 + S-Adenosyl-L-homocysteine + CO2 (R07774, EC 2.1.1.196). Catalysed by precorrin-6B C5,15-methyltransferase / cobalt-precorrin-6B C5,C15-methyltransferase: cbiE (ABZO29_34480), cbiE (ABZO29_36355).
  Cobalt-precorrin 7 => Cobalt-precorrin 8. Cobalt-precorrin 7 + S-Adenosyl-L-methionine <=> Cobalt-precorrin 8 + S-Adenosyl-L-homocysteine (R07775, EC 2.1.1.289). Catalysed by precorrin-6B C5,15-methyltransferase / cobalt-precorrin-6B C5,C15-methyltransferase: cbiE.
  Precorrin 2 => Precorrin 3A. S-Adenosyl-L-methionine + Precorrin 2 <=> S-Adenosyl-L-homocysteine + Precorrin 3A + H+ (R03948, EC 2.1.1.130). Catalysed by precorrin-2/cobalt-factor-2 C20-methyltransferase: cobI.
  Precorrin 3B => Precorrin 4. S-Adenosyl-L-methionine + Precorrin 3B <=> S-Adenosyl-L-homocysteine + Precorrin 4 (R05180, EC 2.1.1.131). Catalysed by cobalt-precorrin 5A hydrolase / cobalt-factor III methyltransferase / precorrin-3B C17-methyltransferase: cobJ.
  Precorrin 4 => Precorrin 5. S-Adenosyl-L-methionine + Precorrin 4 <=> S-Adenosyl-L-homocysteine + Precorrin 5 (R05181, EC 2.1.1.133). Catalysed by precorrin-4/cobalt-precorrin-4 C11-methyltransferase: cobM.
  Precorrin 5 => Precorrin 6X. Precorrin 6X + Acetate + S-Adenosyl-L-homocysteine <=> Precorrin 5 + S-Adenosyl-L-methionine + H2O (R05219, EC 2.1.1.152). Catalysed by precorrin-6A synthase: cobF (ABZO29_07935).
  Precorrin 6Y => Precorrin 8X. 2 S-Adenosyl-L-methionine + Precorrin 6Y <=> 2 S-Adenosyl-L-homocysteine + Precorrin 8X + CO2 (R05149, EC 2.1.1.132). Catalysed by precorrin-6B C5,15-methyltransferase / cobalt-precorrin-6B C5,C15-methyltransferase: cbiE.
  Cob(II)yrinate a,c diamide => Adenosyl cobyrinate a,c diamide. 2 ATP + 2 Cob(II)yrinate a,c diamide + [Reduced NADPH---hemoprotein reductase] <=> 2 Triphosphate + 2 Adenosyl cobyrinate a,c diamide + [Oxidized NADPH---hemoprotein reductase] (R12184, EC 2.5.1.17). Catalysed by cob(I)alamin adenosyltransferase: cobO (ABZO29_34505).
  Dimethylbenzimidazole => N1-(5-Phospho-alpha-D-ribosyl)-5,6-dimethylbenzimidazole. Nicotinate D-ribonucleotide + Dimethylbenzimidazole <=> Nicotinate + N1-(5-Phospho-alpha-D-ribosyl)-5,6-dimethylbenzimidazole + H+ (R04148, EC 2.4.2.21). Catalysed by nicotinate-nucleotide--dimethylbenzimidazole phosphoribosyltransferase: cobT (ABZO29_32505), cobT (ABZO29_36360).
  Coproporphyrinogen III => Coproporphyrin III. Coproporphyrinogen III + 3 Oxygen <=> Coproporphyrin III + 3 Hydrogen peroxide (R04178, EC 1.3.3.15). Catalysed by protoporphyrinogen/coproporphyrinogen III oxidase: hemG.
  Cob(I)yrinate a,c diamide => Adenosyl cobyrinate a,c diamide. Cob(I)yrinate a,c diamide + ATP <=> Adenosyl cobyrinate a,c diamide + Triphosphate (R05220, EC 2.5.1.17). Catalysed by cob(I)alamin adenosyltransferase: cobO.
  Uroporphyrinogen I => Coproporphyrinogen I. Uroporphyrinogen I <=> Coproporphyrinogen I + 4 CO2 (R04972, EC 4.1.1.37). Catalysed by uroporphyrinogen decarboxylase: hemE.
  Fe2+ => Fe3+. Oxygen + 4 Fe2+ + 4 H+ <=> 4 Fe3+ + 2 H2O (R00078, EC 1.16.3.1). Catalysed by bacterioferritin: bfr (ABZO29_32785).
  Cob(I)alamin => Cobamide coenzyme. ATP + Cob(I)alamin <=> Triphosphate + Cobamide coenzyme (R01492, EC 2.5.1.17). Catalysed by cob(I)alamin adenosyltransferase: cobO.
  Cobinamide => Adenosyl cobinamide. ATP + Cobinamide <=> Triphosphate + Adenosyl cobinamide (R07268, EC 2.5.1.17). Catalysed by cob(I)alamin adenosyltransferase: cobO.

This pathway is Porphyrin metabolism - Streptomyces secundicynarae.
KEGG pathway ssec00860
Class: Metabolism > Metabolism of cofactors and vitamins

[Modules complete in this genome]
  Heme biosynthesis, plants and bacteria, glutamate => heme (M00121)
  Cobalamin biosynthesis, cobyrinate a,c-diamide => cobalamin (M00122)
